Alanine, aspartate and glutamate metabolism in unclassified Muribaculaceae (metagenomic species pangenome msp_1987)
Subsystem of Gut microbiome atlas model msp_1987, a genome-scale metabolic model of unclassified Muribaculaceae (metagenomic species pangenome msp_1987). It holds 14 reactions.
The model file names no subsystems; reactions are grouped by the subsystem or pathway that their identifiers have in BiGG, VMH, KEGG or MetaCyc, so a group may be only a fragment of its pathway.

1. L-Glutamate:NADP+ oxidoreductase (deaminating), EC 1.4.1.3, 1.4.1.4
   NADPH + NH3 + 2-Oxoglutarate + H+ => H2O + NADP + L-Glutamate  (cytosol)

2. L-Glutamate:ammonia ligase (ADP-forming), EC 6.3.1.2
   ATP + NH3 + L-Glutamate => ADP + Phosphate + L-Glutamine + H+  (cytosol)

3. L-Glutamate:NADP+ oxidoreductase (transaminating), EC 1.4.1.13
   NADPH + 2-Oxoglutarate + L-Glutamine + H+ => NADP + 2 L-Glutamate  (cytosol)

4. L-Glutamate 1-carboxy-lyase, EC 4.1.1.15, 4.1.1.19
   L-Glutamate + H+ => CO2 + GABA  (cytosol)

5. 4-Aminobutanoate:2-oxoglutarate aminotransferase, EC 2.6.1.19
   2-Oxoglutarate + GABA <=> L-Glutamate + 4-Oxobutanoate  (cytosol)

6. L-Aspartate:2-oxoglutarate aminotransferase, EC 2.6.1.1
   2-Oxoglutarate + L-Aspartate <=> L-Glutamate + Oxaloacetate  (cytosol)

7. L-Glutamine amidohydrolase, EC 3.5.1.2, 3.5.1.38, 6.3.5.5
   H2O + L-Glutamine => NH3 + L-Glutamate  (cytosol)

8. L-Glutamine:D-fructose-6-phosphate aminotransferase (hexose, EC 2.6.1.16
   L-Glutamine + D-fructose-6-phosphate => L-Glutamate + D-Glucosamine phosphate  (cytosol)

9. L-Alanine:NAD+ oxidoreductase (deaminating), EC 1.4.1.1
   NADH + NH3 + Pyruvate + H+ => H2O + NAD + L-Alanine  (cytosol)

10. L-Aspartic acid:oxygen oxidoreductase (deaminating), EC 1.4.3.2, 1.4.3.16
   H2O + O2 + L-Aspartate => NH3 + H2O2 + Oxaloacetate  (cytosol)

11. L-Aspartate 4-carboxy-lyase, EC 4.1.1.12
   L-Aspartate + H+ => CO2 + L-Alanine  (cytosol)

12. L-Aspartate:ammonia ligase (AMP-forming), EC 6.3.1.1
   ATP + NH3 + L-Aspartate => PPi + AMP + L-Asparagine  (cytosol)

13. L-Asparagine amidohydrolase, EC 3.5.1.1, 3.5.1.38
   H2O + L-Asparagine => NH3 + L-Aspartate  (cytosol)

14. L-Citrulline:L-aspartate ligase (AMP-forming), EC 6.3.4.5
   ATP + L-Aspartate + Citrulline <=> PPi + AMP + L-Argininosuccinate  (cytosol)